Organism: Lichenicola cladoniae PAMC 26569, genome GCF_013201075.1 (Alphaproteobacteria); 5 of 9 orthologous groups of one pathway present.

- UbiA, 4-hydroxybenzoate polyprenyltransferase (COG0382; EC 2.5.1.39): HN018_RS01425 (WP_171836205.1, 305 aa), HN018_RS18275 (WP_239478810.1, 496 aa)
- UbiH, 2-polyprenyl-6-methoxyphenol hydroxylase (COG0654; EC 1.14.13.240): HN018_RS02990 (WP_171836447.1, 404 aa), HN018_RS07030 (WP_171834816.1, 403 aa), HN018_RS12095 (WP_171835628.1, 515 aa), HN018_RS17740 (WP_171835247.1, 379 aa)
- AarF, Probable protein kinase of UbiI (COG0661): HN018_RS14580 (WP_239478687.1, 457 aa)
- UbiG, 2-polyprenyl-6-hydroxyphenol methylase (COG2227; EC 2.1.1.222): HN018_RS06590 (WP_239479092.1, 247 aa), HN018_RS10080 (WP_171833980.1, 361 aa), HN018_RS11670 (WP_171835552.1, 333 aa), HN018_RS16370 (WP_204259555.1, 270 aa), HN018_RS19820 (WP_171833668.1, 370 aa), HN018_RS20145 (WP_171833720.1, 582 aa)
- COQ7, Demethoxyubiquinone hydroxylase (COG2941; EC 1.14.99.60): HN018_RS16805 (WP_239479331.1, 171 aa)
Not found in this genome: UbiC (COG3161), UbiD (COG0043), UbiX (COG0163), COQ4 (COG5031)

Pathway or system: Ubiquinone biosynthesis.
